Terpenoid backbone biosynthesis - Fusarium verticillioides
KEGG pathway fvr00900
Organism: Fusarium verticillioides (Eukaryotes > Fungi > Ascomycetes > Sordariomycetes)
Derived from the reference map by orthology, which does not show that the pathway is active here.
Class: Metabolism > Metabolism of terpenoids and polyketides

Terpenoids, also known as isoprenoids, are a large class of natural products consisting of isoprene (C5) units. There are two biosynthetic pathways, the mevalonate pathway and the non-mevalonate pathway or the MEP/DOXP pathway, for the terpenoid building blocks: isopentenyl diphosphate (IPP) and dimethylallyl diphosphate (DMAPP). The action of prenyltransferases then generates higher-order building blocks: geranyl diphosphate (GPP), farsenyl diphosphate (FPP), and geranylgeranyl diphosphate (GGPP), which are the precursors of monoterpenoids (C10), sesquiterpenoids (C15), and diterpenoids (C20), respectively. Condensation of these building blocks gives rise to the precursors of sterols (C30) and carotenoids (C40). The MEP/DOXP pathway is absent in higher animals and fungi, but in green plants the MEP/DOXP and mevalonate pathways co-exist in separate cellular compartments. The MEP/DOXP pathway, operating in the plastids, is responsible for the formation of essential oil monoterpenes and linalyl acetate, some sesquiterpenes, diterpenes, and carotenoids and phytol. The mevalonate pathway, operating in the cytosol, gives rise to triterpenes, sterols, and most sesquiterpenes.

C5 isoprenoid biosynthesis, mevalonate pathway (module M00095, complete in this genome):
1. Acetyl-CoA <=> Acetoacetyl-CoA. 2 Acetyl-CoA <=> CoA + Acetoacetyl-CoA (R00238, EC 2.3.1.9). Catalysed by acetyl-CoA C-acetyltransferase: FVEG_03792, FVEG_06071.
2. Acetoacetyl-CoA + Acetyl-CoA => (S)-3-Hydroxy-3-methylglutaryl-CoA. (S)-3-Hydroxy-3-methylglutaryl-CoA + CoA <=> Acetyl-CoA + H2O + Acetoacetyl-CoA (R01978, EC 2.3.3.10). Catalysed by hydroxymethylglutaryl-CoA synthase: FVEG_03844.
3. (S)-3-Hydroxy-3-methylglutaryl-CoA => (R)-Mevalonate. (R)-Mevalonate + CoA + 2 NADP+ <=> (S)-3-Hydroxy-3-methylglutaryl-CoA + 2 NADPH + 2 H+ (R02082, EC 1.1.1.34). Catalysed by hydroxymethylglutaryl-CoA reductase (NADPH): FVEG_03711.
4. (R)-Mevalonate => (R)-5-Phosphomevalonate. ATP + (R)-Mevalonate <=> ADP + (R)-5-Phosphomevalonate (R02245, EC 2.7.1.36). Catalysed by mevalonate kinase: FVEG_04521.
5. (R)-5-Phosphomevalonate => (R)-5-Diphosphomevalonate. ATP + (R)-5-Phosphomevalonate <=> ADP + (R)-5-Diphosphomevalonate (R03245, EC 2.7.4.2). Catalysed by phosphomevalonate kinase: FVEG_06354.
6. (R)-5-Diphosphomevalonate => Isopentenyl diphosphate. ATP + (R)-5-Diphosphomevalonate <=> ADP + Orthophosphate + Isopentenyl diphosphate + CO2 (R01121, EC 4.1.1.33). Catalysed by diphosphomevalonate decarboxylase: FVEG_03163.
7. Isopentenyl diphosphate <=> Dimethylallyl diphosphate (R01123, EC 5.3.3.2). Catalysed by isopentenyl-diphosphate Delta-isomerase: FVEG_06329.

C10-C20 isoprenoid biosynthesis, non-plant eukaryotes (module M00367, complete in this genome):
1. Dimethylallyl diphosphate + Isopentenyl diphosphate => Geranyl diphosphate. Dimethylallyl diphosphate + Isopentenyl diphosphate <=> Diphosphate + Geranyl diphosphate (R01658, EC 2.5.1.1). Catalysed by farnesyl diphosphate synthase: FVEG_05204; geranylgeranyl diphosphate synthase, type III: FVEG_02819.
2. Geranyl diphosphate + Isopentenyl diphosphate => trans,trans-Farnesyl diphosphate. Geranyl diphosphate + Isopentenyl diphosphate <=> Diphosphate + trans,trans-Farnesyl diphosphate (R02003, EC 2.5.1.10). Catalysed by farnesyl diphosphate synthase: FVEG_05204; geranylgeranyl diphosphate synthase, type III: FVEG_02819.
3. trans,trans-Farnesyl diphosphate + Isopentenyl diphosphate => Geranylgeranyl diphosphate. trans,trans-Farnesyl diphosphate + Isopentenyl diphosphate <=> Diphosphate + Geranylgeranyl diphosphate (R02061, EC 2.5.1.29). Catalysed by geranylgeranyl diphosphate synthase, type III: FVEG_02819.

Further reactions:
* trans-Anhydromevalonate 5-phosphate => Isopentenyl phosphate. trans-Anhydromevalonate 5-phosphate <=> Isopentenyl phosphate + CO2 (R12895, EC 4.1.1.126). Catalysed by flavin prenyltransferase: FVEG_03406, FVEG_15727, FVEG_16811, FVEG_17112.
* trans,trans-Farnesyl diphosphate => ditrans,polycis-Polyprenyl diphosphate. trans,trans-Farnesyl diphosphate + n Isopentenyl diphosphate <=> ditrans,polycis-Polyprenyl diphosphate + n Diphosphate (R05556, EC 2.5.1.87). Catalysed by ditrans,polycis-polyprenyl diphosphate synthase: FVEG_00745; dehydrodolichyl diphosphate syntase complex subunit NUS1: FVEG_01386.
* trans,trans-Farnesyl diphosphate => all-trans-Hexaprenyl diphosphate. trans,trans-Farnesyl diphosphate + 3 Isopentenyl diphosphate <=> all-trans-Hexaprenyl diphosphate + 3 Diphosphate (R09245, EC 2.5.1.83). Catalysed by hexaprenyl diphosphate synthase: FVEG_11617.
* trans,trans-Farnesyl diphosphate => S-Farnesyl protein. trans,trans-Farnesyl diphosphate + Protein-cysteine <=> S-Farnesyl protein + Diphosphate (R09844, EC 2.5.1.58). Catalysed by protein farnesyltransferase subunit beta: FVEG_01886; protein farnesyltransferase/geranylgeranyltransferase type-1 subunit alpha: FVEG_04522.
* S-Farnesyl protein => Protein C-terminal S-farnesyl-L-cysteine. S-Farnesyl protein + H2O <=> Protein C-terminal S-farnesyl-L-cysteine + Peptide (R09845, EC 3.4.24.84). Catalysed by STE24 endopeptidase: FVEG_04535; intramembrane prenyl-peptidase: FVEG_09156.
* Protein C-terminal S-farnesyl-L-cysteine => Protein C-terminal S-farnesyl-L-cysteine methyl ester. S-Adenosyl-L-methionine + Protein C-terminal S-farnesyl-L-cysteine <=> S-Adenosyl-L-homocysteine + Protein C-terminal S-farnesyl-L-cysteine methyl ester (R04496, EC 2.1.1.100). Catalysed by protein-S-isoprenylcysteine O-methyltransferase: FVEG_05425.
* Farnesylcysteine => 2-trans,6-trans-Farnesal. Farnesylcysteine + Oxygen + H2O <=> 2-trans,6-trans-Farnesal + L-Cysteine + Hydrogen peroxide (R09562, EC 1.8.3.5, 1.8.3.6). Catalysed by prenylcysteine oxidase / farnesylcysteine lyase: FVEG_04685.
* Geranylgeranyl diphosphate => all-trans-Hexaprenyl diphosphate. Geranylgeranyl diphosphate + 2 Isopentenyl diphosphate <=> all-trans-Hexaprenyl diphosphate + 2 Diphosphate (R09246, EC 2.5.1.82). Catalysed by hexaprenyl diphosphate synthase: FVEG_11617.

Compounds on the reference map, across all species:
Pyruvate; Acetyl-CoA; D-Glyceraldehyde 3-phosphate; Isopentenyl diphosphate; Dimethylallyl diphosphate; Acetoacetyl-CoA; Geranyl diphosphate; Geranylgeranyl diphosphate; (S)-3-Hydroxy-3-methylglutaryl-CoA; (R)-Mevalonate; trans,trans-Farnesyl diphosphate; (R)-5-Phosphomevalonate; (2E,6E)-Farnesol; (R)-5-Diphosphomevalonate; all-trans-Hexaprenyl diphosphate; cis-1,4-Polyisoprene; 2-trans,6-trans-Farnesal; all-trans-Nonaprenyl diphosphate; all-trans-Octaprenyl diphosphate; all-trans-Heptaprenyl diphosphate; Protein C-terminal S-farnesyl-L-cysteine; di-trans,poly-cis-Undecaprenyl diphosphate; Protein C-terminal S-farnesyl-L-cysteine methyl ester; Phytyl diphosphate; ditrans,polycis-Polyprenyl diphosphate; Polyprenol; 2-C-Methyl-D-erythritol 4-phosphate; 4-(Cytidine 5'-diphospho)-2-C-methyl-D-erythritol; 2-Phospho-4-(cytidine 5'-diphospho)-2-C-methyl-D-erythritol; 1-Deoxy-D-xylulose 5-phosphate; 2-C-Methyl-D-erythritol 2,4-cyclodiphosphate; 1-Hydroxy-2-methyl-2-butenyl 4-diphosphate; Isoprene; 2-cis,6-trans-Farnesyl diphosphate; all-trans-Decaprenyl diphosphate; trans,octacis-Decaprenyl diphosphate; Farnesylcysteine; 2-cis,6-cis-Farnesyl diphosphate; tritrans,heptacis-Undecaprenyl diphosphate; trans,polycis-Polyprenyl diphosphate; S-Farnesyl protein; trans,trans-Farnesyl phosphate; Isopentenyl phosphate; (R)-Mevalonate 3-phosphate; (R)-Mevalonate 3,5-bisphosphate; trans-Anhydromevalonate 5-phosphate

Modules complete in this genome:
* C10-C20 isoprenoid biosynthesis, non-plant eukaryotes (M00367)
* C5 isoprenoid biosynthesis, mevalonate pathway (M00095)

Related pathways:
* Glycolysis / Gluconeogenesis; Steroid biosynthesis; Ubiquinone and other terpenoid-quinone biosynthesis; Cysteine and methionine metabolism; N-Glycan biosynthesis; Diterpenoid biosynthesis; Carotenoid biosynthesis; Sesquiterpenoid and triterpenoid biosynthesis
